L-arginine degradation via AST pathway in Buttiauxella warmboldiae

Class: Amino-acid degradation. Proteins placed by automatic annotation (unreviewed entries).

Sub-pathway: L-glutamate and succinate from L-arginine
Step 1 of 5: arginine N-succinyltransferase (EC 2.3.1.109). Genes: astA (EHN07_12750, A0A3N5DFB5)
  succinyl-CoA + L-arginine = N(2)-succinyl-L-arginine + CoA + H(+) [RHEA:15185]
Step 2 of 5: N-succinylarginine dihydrolase (EC 3.5.3.23). Genes: astB (EHN07_12760, A0A3N5E3B3)
  N(2)-succinyl-L-arginine + 2 H2O + 2 H(+) = N(2)-succinyl-L-ornithine + 2 NH4(+) + CO2 [RHEA:19533]
Step 4 of 5: succinylglutamate-semialdehyde dehydrogenase (EC 1.2.1.71). Genes: astD (EHN07_12755, A0A3N5E7K7)
  N-succinyl-L-glutamate 5-semialdehyde + NAD(+) + H2O = N-succinyl-L-glutamate + NADH + 2 H(+) [RHEA:10812]
Step 5 of 5: succinylglutamate desuccinylase (EC 3.5.1.96). Genes: astE (EHN07_12765, A0A3N5DB51)
  N-succinyl-L-glutamate + H2O = L-glutamate + succinate [RHEA:15169]
